Pathway: Vitamin B6 metabolism - Tritonibacter scottomollicae
KEGG pathway tsco00750
Organism: Tritonibacter scottomollicae (Prokaryotes > Bacteria > Alphaproteobacteria > Tritonibacter)
The steps and any description are KEGG's general ones. This genome's genes are matched to them by orthology.
Class: Metabolism > Metabolism of cofactors and vitamins

Pyridoxal phosphate biosynthesis, erythrose-4P => pyridoxal-P (module M00124, partly present)
(1) D-Erythrose 4-phosphate <=> 4-Phospho-D-erythronate. Reaction R01825. No gene is listed for this step.
(2) 4-Phospho-D-erythronate <=> 2-Oxo-3-hydroxy-4-phosphobutanoate. Reaction R04210. No gene is listed for this step.
(3) 2-Oxo-3-hydroxy-4-phosphobutanoate <=> O-Phospho-4-hydroxy-L-threonine. O-Phospho-4-hydroxy-L-threonine + 2-Oxoglutarate <=> 2-Oxo-3-hydroxy-4-phosphobutanoate + L-Glutamate (R05085, EC 2.6.1.52). Catalysed by phosphoserine aminotransferase: R1T40_16740.
(4) O-Phospho-4-hydroxy-L-threonine => 2-Amino-3-oxo-4-phosphonooxybutyrate. O-Phospho-4-hydroxy-L-threonine + NAD+ <=> 2-Amino-3-oxo-4-phosphonooxybutyrate + NADH + H+ (R05681, EC 1.1.1.262). Catalysed by 4-hydroxythreonine-4-phosphate dehydrogenase: pdxA (R1T40_04280).
(5) 2-Amino-3-oxo-4-phosphonooxybutyrate => 3-Amino-2-oxopropyl phosphate. 2-Amino-3-oxo-4-phosphonooxybutyrate <=> 3-Amino-2-oxopropyl phosphate + CO2 (R07406, EC 1.1.1.262). Catalysed by 4-hydroxythreonine-4-phosphate dehydrogenase: pdxA.
(6) 3-Amino-2-oxopropyl phosphate => Pyridoxine phosphate. 3-Amino-2-oxopropyl phosphate + 1-Deoxy-D-xylulose 5-phosphate <=> Pyridoxine phosphate + Orthophosphate + 2 H2O (R05838, EC 2.6.99.2). Catalysed by pyridoxine 5-phosphate synthase: R1T40_19050.
(7) Pyridoxine phosphate => Pyridoxal phosphate. Reaction R00278. No gene is listed for this step.

Further reactions
  O-Phospho-4-hydroxy-L-threonine => 4-Hydroxy-L-threonine. O-Phospho-4-hydroxy-L-threonine + H2O <=> 4-Hydroxy-L-threonine + Orthophosphate (R05086, EC 4.2.3.1). Catalysed by threonine synthase: thrC (R1T40_11110).
